A KEGG organism pathway
Organism: Macaca mulatta (rhesus monkey) (Eukaryotes > Animals > Mammals > Primates)
Projected from a reference pathway through KEGG orthologs, so not all of it need apply to this organism.

Interactions and regulation (reference wiring, genes placed by orthology):
  Key: -> activation, -| inhibition, => induced expression, =| repressed expression, --- binding, -+- dissociation, ..> indirect effect, -/- lost interaction, ... state change.
  EGFR -> GRB2
  SOS2/SOS1 --- GRB2
  KRAS --- GRB2
  KRAS -> BRAF
  BRAF phosphorylates MAP2K1
  MAP2K1 phosphorylates MAPK1/MAPK3
  MAPK1/MAPK3 phosphorylates ETS1
  MAPK1/MAPK3 -| ETV6/ETV7

Genes:
  SPIRE1 (114673761): spire [K02098]
  SPIRE2 (715036): spire [K02098]
  PIWIL4 (697947): piwi-like protein 4 [K02156]
  PIWIL2 (708028): piwi-like protein 2 [K02156]
  PIWIL1 (708908): piwi-like protein 1 [K02156]
  PIWIL3 (711967): piwi-like protein 3 [K02156]
  FMN2 (708376): LOW QUALITY PROTEIN: formin-2 [K02184]
  NOTCH1 (709947): neurogenic locus notch homolog protein 1 [K02599]
  CPEB1 (694357): cytoplasmic polyadenylation element-binding protein 1 [K02602]
  CPEB3 (698133): cytoplasmic polyadenylation element-binding protein 3 isoform X4 [K02602]
  CPEB4 (704141): cytoplasmic polyadenylation element-binding protein 4 isoform X4 [K02602]
  CPEB2 (722844): cytoplasmic polyadenylation element-binding protein 2 isoform X1 [K02602]
  ETS1 (714697): protein C-ets-1 isoform X1 [K02678]
  SOS2 (705601): son of sevenless homolog 2 [K03099]
  SOS1 (713777): son of sevenless homolog 1 isoform X1 [K03099]
  ETV6 (695734): transcription factor ETV6 [K03211]
  ETV7 (719151): transcription factor ETV7 isoform X1 [K03211]
  EGFR (613027): epidermal growth factor receptor isoform X1 [K04361; EC 2.7.10.1]
  GRB2 (702041): growth factor receptor-bound protein 2 [K04364]
  BRAF (693554): serine/threonine-protein kinase B-raf isoform X1 [K04365; EC 2.7.11.1]
  MAP2K1 (710415): dual specificity mitogen-activated protein kinase kinase 1 [K04368; EC 2.7.12.2]
  MAPK1 (698569): mitogen-activated protein kinase 1 [K04371; EC 2.7.11.24]
  MAPK3 (708938): mitogen-activated protein kinase 3 isoform X1 [K04371; EC 2.7.11.24]
  KRAS (707977): GTPase KRas [K07827]
  NOTCH2 (713798): neurogenic locus notch homolog protein 2 precursor [K20994]
  NOTCH3 (719119): neurogenic locus notch homolog protein 3 [K20995]
  NOTCH4 (717323): neurogenic locus notch homolog protein 4 isoform X1 [K20996]

Name of this pathway: Dorso-ventral axis formation - Macaca mulatta (rhesus monkey)
KEGG pathway mcc04320
Class: Organismal Systems > Development and regeneration
